# Protein homeostasis > ubiquitin-proteasome system > membrane-associated protein degradation > ER-associated protein degradation (ERAD) > delivery to proteasome > ubiquitin-proteasome shuttle factor (NUB1)

Organism: Spirodela polyrhiza
Source: MapMan bin assignment (MapMan store resource 545)

Genes assigned to this bin (3):
- spipo31g0008600
- spipo0g0173600
- spipo31g0008500

Identifier: 19.2.4.2.4.4
Parent bin: Protein homeostasis > ubiquitin-proteasome system > membrane-associated protein degradation > ER-associated protein degradation (ERAD) > delivery to proteasome
